MapMan bin: RNA processing > messenger ribonucleoparticle (mRNP) export > TREX/THO mRNP trafficking complex > THO subcomplex
Species: Fragaria vesca
Database: MapMan bin assignment (PLAZA 5.0)
Identifier: 16.10.1.1
Parent bin: RNA processing > messenger ribonucleoparticle (mRNP) export > TREX/THO mRNP trafficking complex
Child terms with annotated genes: RNA processing > messenger ribonucleoparticle (mRNP) export > TREX/THO mRNP trafficking complex > THO subcomplex > component THOC1/HPR1 (1); RNA processing > messenger ribonucleoparticle (mRNP) export > TREX/THO mRNP trafficking complex > THO subcomplex > component THOC2/Tho2 (1); RNA processing > messenger ribonucleoparticle (mRNP) export > TREX/THO mRNP trafficking complex > THO subcomplex > component THOC3/Tex1 (2); RNA processing > messenger ribonucleoparticle (mRNP) export > TREX/THO mRNP trafficking complex > THO subcomplex > component THOC5 (1); RNA processing > messenger ribonucleoparticle (mRNP) export > TREX/THO mRNP trafficking complex > THO subcomplex > component THOC6 (1); RNA processing > messenger ribonucleoparticle (mRNP) export > TREX/THO mRNP trafficking complex > THO subcomplex > component THOC7 (2)

RNA processing > messenger ribonucleoparticle (mRNP) export > TREX/THO mRNP trafficking complex > THO subcomplex > component THOC1/HPR1 (1):
- FvH4_7g03810

RNA processing > messenger ribonucleoparticle (mRNP) export > TREX/THO mRNP trafficking complex > THO subcomplex > component THOC2/Tho2 (1):
- FvH4_4g33200

RNA processing > messenger ribonucleoparticle (mRNP) export > TREX/THO mRNP trafficking complex > THO subcomplex > component THOC3/Tex1 (2):
- FvH4_3g41760
- FvH4_3g41780

RNA processing > messenger ribonucleoparticle (mRNP) export > TREX/THO mRNP trafficking complex > THO subcomplex > component THOC5 (1):
- FvH4_2g34320

RNA processing > messenger ribonucleoparticle (mRNP) export > TREX/THO mRNP trafficking complex > THO subcomplex > component THOC6 (1):
FvH4_1g07921

RNA processing > messenger ribonucleoparticle (mRNP) export > TREX/THO mRNP trafficking complex > THO subcomplex > component THOC7 (2):
FvH4_2g13990, FvH4_4g00100
